Organism: Genlisea aurea. Proteins placed by automatic annotation (unreviewed entries).

Other members. Genes: M569_15201 (S8BYC0), M569_14288 (S8C163), M569_10415 (S8CI92)

Pathway: L-cysteine biosynthesis (amino-acid biosynthesis) in Genlisea aurea.
